# Cellular respiration > oxidative phosphorylation > NADH dehydrogenase complex > non-core modules > component P2

Organism: Spirodela polyrhiza
Source: MapMan bin assignment (PLAZA 5.0)

Genes assigned to this bin (2):
- Spipo0G0004500
- Spipo9G0038300

Identifier: 2.4.1.4.9
Parent bin: Cellular respiration > oxidative phosphorylation > NADH dehydrogenase complex > non-core modules
